Pathway: Arginine and proline metabolism - Arthrobacter zhangbolii
KEGG pathway azh00330
Organism: Arthrobacter zhangbolii (Prokaryotes > Bacteria > Actinomycetota > Arthrobacter)
The steps and any description are KEGG's general ones. This genome's genes are matched to them by orthology.
Only part of this genome's gene assignments is listed here.
Class: Metabolism > Amino acid metabolism

## Proline biosynthesis, glutamate => proline (module M00015, complete in this genome)
1. L-Glutamate => L-Glutamyl 5-phosphate. ATP + L-Glutamate <=> ADP + L-Glutamyl 5-phosphate (R00239, EC 2.7.2.11). Catalysed by glutamate 5-kinase: proB (MUK71_09920).
2. L-Glutamyl 5-phosphate => L-Glutamate 5-semialdehyde. Reaction R03313.
3. L-Glutamate 5-semialdehyde <=> (S)-1-Pyrroline-5-carboxylate. L-Glutamate 5-semialdehyde <=> (S)-1-Pyrroline-5-carboxylate + H2O (R03314). Non-enzymatic.
4. (S)-1-Pyrroline-5-carboxylate <=> L-Proline. L-Proline + NADP+ <=> (S)-1-Pyrroline-5-carboxylate + NADPH + H+ (R01251, EC 1.5.1.2). Catalysed by pyrroline-5-carboxylate reductase: proC (MUK71_13735).

## Proline degradation, proline => glutamate (module M00970, complete in this genome)
1. L-Proline => (S)-1-Pyrroline-5-carboxylate. L-Proline + Quinone <=> (S)-1-Pyrroline-5-carboxylate + Hydroquinone (R01253, EC 1.5.5.2). Catalysed by RHH-type transcriptional regulator, proline utilization regulon repressor / proline dehydrogenase / delta 1-pyrroline-5-carboxylate dehydrogenase: MUK71_14525.
2. (S)-1-Pyrroline-5-carboxylate <=> L-Glutamate 5-semialdehyde. L-Glutamate 5-semialdehyde <=> (S)-1-Pyrroline-5-carboxylate + H2O (R03314). Non-enzymatic.
3. L-Glutamate 5-semialdehyde => L-Glutamate. L-Glutamate 5-semialdehyde + NADP+ + H2O <=> L-Glutamate + NADPH + H+ (R13148, EC 1.2.1.88). Catalysed by RHH-type transcriptional regulator, proline utilization regulon repressor / proline dehydrogenase / delta 1-pyrroline-5-carboxylate dehydrogenase: MUK71_14525.

## Further reactions
  N4-Acetylaminobutanal => 4-Acetamidobutanoate. N4-Acetylaminobutanal + NAD+ + H2O <=> 4-Acetamidobutanoate + NADH + H+ (R05050, EC 1.2.1.3). Catalysed by aldehyde dehydrogenase (NAD+): MUK71_00340.
  (S)-1-Pyrroline-5-carboxylate <=> L-Proline. L-Proline + NAD+ <=> (S)-1-Pyrroline-5-carboxylate + NADH + H+ (R01248, EC 1.5.1.2). Catalysed by pyrroline-5-carboxylate reductase: proC.
  4-Aminobutyraldehyde => 4-Aminobutanoate. 4-Aminobutyraldehyde + NADP+ + H2O <=> 4-Aminobutanoate + NADPH + H+ (R01986, EC 1.2.1.3). Catalysed by aldehyde dehydrogenase (NAD+): MUK71_00340.
  4-Aminobutyraldehyde => 4-Aminobutanoate. 4-Aminobutyraldehyde + NAD+ + H2O <=> 4-Aminobutanoate + NADH + H+ (R02549, EC 1.2.1.3). Catalysed by aldehyde dehydrogenase (NAD+): MUK71_00340.
  L-Glutamate 5-semialdehyde => L-Glutamate. L-Glutamate 5-semialdehyde + NAD+ + H2O <=> L-Glutamate + NADH + H+ (R00245, EC 1.2.1.88). Catalysed by RHH-type transcriptional regulator, proline utilization regulon repressor / proline dehydrogenase / delta 1-pyrroline-5-carboxylate dehydrogenase: MUK71_14525.
  (S)-1-Pyrroline-5-carboxylate => L-Glutamate. (S)-1-Pyrroline-5-carboxylate + NAD+ + 2 H2O <=> L-Glutamate + NADH + H+ (R00707, EC 1.2.1.88). Catalysed by RHH-type transcriptional regulator, proline utilization regulon repressor / proline dehydrogenase / delta 1-pyrroline-5-carboxylate dehydrogenase: MUK71_14525.
  L-1-Pyrroline-3-hydroxy-5-carboxylate => Hydroxyproline. Hydroxyproline + NAD+ <=> L-1-Pyrroline-3-hydroxy-5-carboxylate + NADH + H+ (R03291, EC 1.5.1.2). Catalysed by pyrroline-5-carboxylate reductase: proC.
  L-1-Pyrroline-3-hydroxy-5-carboxylate => Hydroxyproline. Hydroxyproline + NADP+ <=> L-1-Pyrroline-3-hydroxy-5-carboxylate + NADPH + H+ (R03293, EC 1.5.1.2). Catalysed by pyrroline-5-carboxylate reductase: proC.
  L-4-Hydroxyglutamate semialdehyde => L-erythro-4-Hydroxyglutamate. L-erythro-4-Hydroxyglutamate + NADH + H+ <=> L-4-Hydroxyglutamate semialdehyde + NAD+ + H2O (R05051, EC 1.2.1.88). Catalysed by RHH-type transcriptional regulator, proline utilization regulon repressor / proline dehydrogenase / delta 1-pyrroline-5-carboxylate dehydrogenase: MUK71_14525.
  L-erythro-4-Hydroxyglutamate => (4R)-4-Hydroxy-2-oxoglutarate. L-erythro-4-Hydroxyglutamate + 2-Oxoglutarate <=> (4R)-4-Hydroxy-2-oxoglutarate + L-Glutamate (R05052, EC 2.6.1.1). Catalysed by aspartate aminotransferase: MUK71_12885.
  L-1-Pyrroline-3-hydroxy-5-carboxylate => L-erythro-4-Hydroxyglutamate. L-1-Pyrroline-3-hydroxy-5-carboxylate + NAD+ + 2 H2O <=> L-erythro-4-Hydroxyglutamate + NADH + H+ (R04444, EC 1.2.1.88). Catalysed by RHH-type transcriptional regulator, proline utilization regulon repressor / proline dehydrogenase / delta 1-pyrroline-5-carboxylate dehydrogenase: MUK71_14525.
  L-1-Pyrroline-3-hydroxy-5-carboxylate => L-erythro-4-Hydroxyglutamate. L-1-Pyrroline-3-hydroxy-5-carboxylate + NADP+ + 2 H2O <=> L-erythro-4-Hydroxyglutamate + NADPH + H+ (R04445, EC 1.2.1.88). Catalysed by RHH-type transcriptional regulator, proline utilization regulon repressor / proline dehydrogenase / delta 1-pyrroline-5-carboxylate dehydrogenase: MUK71_14525.

## Other genes on the map
  speB (MUK71_03110): guanidinobutyrase / D-arginase [K25365; EC 3.5.3.7, 3.5.3.10]

## Modules complete in this genome
  Proline biosynthesis, glutamate => proline (M00015)
  Proline degradation, proline => glutamate (M00970)
